Protein biosynthesis > organelle machinery > mitochondrial ribosome > small ribosomal subunit proteome > component mtRPS4
Lolium perenne, MapMan bin assignment (PLAZA 5.0)

Identifier: 17.7.1.2.3
Parent bin: Protein biosynthesis > organelle machinery > mitochondrial ribosome > small ribosomal subunit proteome

Genes assigned to this bin (1):
- V3.Lp_scaffold_821G12
